A KEGG organism pathway
Organism: Yersinia pseudotuberculosis IP 31758 (serotype O:1b) (Prokaryotes > Bacteria > Enterobacteria > Yersinia)
Projected from a reference pathway through KEGG orthologs, so not all of it need apply to this organism.

Reaction sequence 1 (genes listed for only part of it):
Step 1: Pyruvate => (R)-2-Methylmalate. Reaction R07399. No gene is listed for this step.
Step 2: (R)-2-Methylmalate <=> 2-Methylmaleate. (R)-2-Methylmalate <=> 2-Methylmaleate + H2O (R03896, EC 4.2.1.35). Catalysed by 3-isopropylmalate/(R)-2-methylmalate dehydratase large subunit: leuC (YpsIP31758_3407); 3-isopropylmalate/(R)-2-methylmalate dehydratase small subunit: leuD (YpsIP31758_3408).
Step 3: 2-Methylmaleate <=> D-erythro-3-Methylmalate. 2-Methylmaleate + H2O <=> D-erythro-3-Methylmalate (R03898, EC 4.2.1.35). Catalysed by 3-isopropylmalate/(R)-2-methylmalate dehydratase large subunit: leuC; 3-isopropylmalate/(R)-2-methylmalate dehydratase small subunit: leuD.
Step 4: D-erythro-3-Methylmalate <=> 2-Oxobutanoate. 2-Oxobutanoate + CO2 + NADH + H+ <=> D-erythro-3-Methylmalate + NAD+ (R00994, EC 1.1.1.85). Catalysed by 3-isopropylmalate dehydrogenase: leuB (YpsIP31758_3406).

Further reactions:
- Pyruvate => Parapyruvate. Parapyruvate <=> 2 Pyruvate (R00008, EC 4.1.3.17). Catalysed by 4-hydroxy-4-methyl-2-oxoglutarate aldolase: ligK (YpsIP31758_0093).
- Pyruvate => (S)-2-Acetolactate. (S)-2-Acetolactate + CO2 <=> 2 Pyruvate (R00226, EC 2.2.1.6). Catalysed by acetolactate synthase I/II/III large subunit: ilvB3 (YpsIP31758_0154), ilvB2 (YpsIP31758_1839), ilvB1 (YpsIP31758_3401); acetolactate synthase I/III small subunit: YpsIP31758_1838, ilvN (YpsIP31758_3400); acetolactate synthase II small subunit: ilvM (YpsIP31758_0155).
- Itaconate <=> Itaconyl-CoA. ATP + Itaconate + CoA <=> ADP + Orthophosphate + Itaconyl-CoA (R02404, EC 6.2.1.5). Catalysed by succinyl-CoA synthetase alpha subunit: sucD (YpsIP31758_2878); succinyl-CoA synthetase beta subunit: sucC (YpsIP31758_2879).
- Itaconyl-CoA <=> Itaconate. Succinyl-CoA + Itaconate <=> Succinate + Itaconyl-CoA (R02407, EC 2.8.3.-). Catalysed by itaconate CoA-transferase: cat2 (YpsIP31758_2158).
- (3S)-Citramalyl-CoA <=> Pyruvate. (3S)-Citramalyl-CoA <=> Acetyl-CoA + Pyruvate (R00237, EC 4.1.3.25). Catalysed by (S)-citramalyl-CoA lyase: YpsIP31758_2156.
- (3S)-Citramalyl-CoA <=> Itaconyl-CoA. (3S)-Citramalyl-CoA <=> Itaconyl-CoA + H2O (R02491, EC 4.2.1.56). Catalysed by itaconyl-CoA hydratase: YpsIP31758_2157.

Compounds on the reference map, across all species:
Pyruvate; Acetyl-CoA; L-Glutamate; 2-Oxoglutarate; Acetate; Glyoxylate; Propanoyl-CoA; 2-Oxobutanoate; cis-Aconitate; Itaconate; Itaconyl-CoA; 4-Methylene-L-glutamate; (R)-Acetoin; (3S)-Citramalyl-CoA; 4-Methylene-L-glutamine; Mesaconate; 2-Methylmaleate; trans-Aconitate; (R)-2-Methylmalate; (S)-2-Methylmalate; 2-Hydroxyglutarate; Propanoyl phosphate; L-threo-3-Methylaspartate; (S)-2-Acetolactate; L-erythro-3-Methylmalyl-CoA; 2-Methylfumaryl-CoA; L-threo-3-Methylmalate; Methyloxaloacetate; D-threo-3-Methylmalate; D-erythro-3-Methylmalate; Parapyruvate; 4-Hydroxy-4-methylglutamate; 4-Methylene-2-oxoglutarate; 4-Methyl-L-glutamate; 2-Hydroxyparaconate

Name of this pathway: C5-Branched dibasic acid metabolism - Yersinia pseudotuberculosis IP 31758 (serotype O:1b)
KEGG pathway ypi00660
Class: Metabolism > Carbohydrate metabolism

Related pathways:
- Glycolysis / Gluconeogenesis; Citrate cycle (TCA cycle); Alanine, aspartate and glutamate metabolism; Valine, leucine and isoleucine biosynthesis; Pyruvate metabolism; Propanoate metabolism; Nicotinate and nicotinamide metabolism
